One subsystem of Minicystis-rosea (paromita98/RECONSTRUCTION-OF-GENOME-SCALE-METABOLIC-MODEL), a genome-scale metabolic model of Minicystis rosea: 8 reactions and 15 genes.

- 2 H+ + NADH + beta-Alanine <-> H2O + NAD + 3-Aminopropanal in the cytosol. 3-aminopropanal:NAD+ oxidoreductase (EC 1.2.1.3, 1.1.1.70), encoded by NZ_CP016211_1_13020387_13018873 or NZ_CP016211_1_14442815_14441388 or NZ_CP016211_1_15517313_15515907 or NZ_CP016211_1_2847230_2848525 or NZ_CP016211_1_6107594_6108952 or NZ_CP016211_1_6728941_6727532.
- 2-Oxoglutarate + Putrescine -> L-Glutamate + 4-Aminobutanal in the cytosol. putrescine:2-oxoglutarate aminotransferase (EC 2.6.1.82), encoded by NZ_CP016211_1_9713560_9714822.
- 2-Oxoglutarate + 5-Aminopentanoate <-> L-Glutamate + 5-Oxopentanoate in the cytosol. 5-Aminopentanoate:2-oxoglutarate aminotransferase (EC 2.6.1.48), encoded by NZ_CP016211_1_14441037_14440060 or NZ_CP016211_1_9713665_9714825.
- H2O + NAD + 5-Oxopentanoate <-> 2 H+ + NADH + Glutarate in the cytosol. glutarate-semialdehyde:NAD+ oxidoreductase (EC 1.2.1.20), encoded by NZ_CP016211_1_13020387_13018873 or NZ_CP016211_1_14442815_14441388 or NZ_CP016211_1_15299171_15297720 or NZ_CP016211_1_15517280_15515829 or NZ_CP016211_1_2927621_2926167 or NZ_CP016211_1_3965254_3966495 or NZ_CP016211_1_6107576_6108904 or NZ_CP016211_1_6728953_6727523.
- H2O + NAD + 4-Aminobutanal -> 2 H+ + NADH + GABA in the cytosol. 4-aminobutanal:NAD+ 1-oxidoreductase (EC 1.2.1.3, 1.1.1.70), encoded by NZ_CP016211_1_13020387_13018873 or NZ_CP016211_1_14442815_14441388 or NZ_CP016211_1_15517313_15515907 or NZ_CP016211_1_2847230_2848525 or NZ_CP016211_1_6107594_6108952 or NZ_CP016211_1_6728941_6727532.
- 4-Aminobutanal <-> H2O + 1-Pyrroline in the cytosol. rxn05118 (EC 2.6.1.82), encoded by NZ_CP016211_1_9713560_9714822.
- 2 H2O + NAD + 1-Pyrroline -> 2 H+ + NADH + GABA in the cytosol. 1-pyrroline dehydrogenase (EC 1.2.1.19, 1.5.1.35), encoded by NZ_CP016211_1_13020387_13018873 or NZ_CP016211_1_14442815_14441388.
- Succinyl-CoA + Meglutol <-> Succinate + HMG-CoA in the cytosol. succinyl-CoA:3-hydroxy-3-methylglutarate CoA-transferase (EC 2.8.3.13), no gene assigned.

Genes: NZ_CP016211_1_13020387_13018873, NZ_CP016211_1_14442815_14441388, NZ_CP016211_1_15517313_15515907, NZ_CP016211_1_2847230_2848525, NZ_CP016211_1_6107594_6108952, NZ_CP016211_1_6728941_6727532, NZ_CP016211_1_9713560_9714822, NZ_CP016211_1_14441037_14440060, NZ_CP016211_1_9713665_9714825, NZ_CP016211_1_15299171_15297720, NZ_CP016211_1_15517280_15515829, NZ_CP016211_1_2927621_2926167, NZ_CP016211_1_3965254_3966495, NZ_CP016211_1_6107576_6108904, NZ_CP016211_1_6728953_6727523

Subsystem: L-lysine degradation X